A KEGG organism pathway
Organism: Paramixta manurensis (Prokaryotes > Bacteria > Enterobacteria > Paramixta)
Projected from a reference pathway through KEGG orthologs, so not all of it need apply to this organism.

[Reactions]
  Palmitoyl-CoA => Hexadecanoic acid. Palmitoyl-CoA + H2O <=> CoA + Hexadecanoic acid (R01274, EC 3.1.2.2, 3.1.2.20, 3.1.2.-). Catalysed by acyl-CoA thioesterase I: PMPD1_1276; acyl-CoA thioesterase II: PMPD1_1223; acyl-CoA thioesterase: PMPD1_2357.

This pathway is Biosynthesis of unsaturated fatty acids - Paramixta manurensis.
KEGG pathway pmak01040
Class: Metabolism > Lipid metabolism
